RNA processing > organelle machinery > pre-mRNA splicing
Daucus carota, MapMan bin assignment (PLAZA 5.0)

Identifier: 16.11.4
Parent bin: RNA processing > organelle machinery
Child terms with annotated genes: RNA processing > organelle machinery > pre-mRNA splicing > plastidial RNA splicing (23); RNA processing > organelle machinery > pre-mRNA splicing > mitochondrial RNA splicing (19)

RNA processing > organelle machinery > pre-mRNA splicing > plastidial RNA splicing (23):
- DCAR_001431
- DCAR_001877
- DCAR_003623
- DCAR_007115
- DCAR_008657
- DCAR_010834
- DCAR_011348
- DCAR_014627
- DCAR_015906
- DCAR_017082
- DCAR_018383
- DCAR_019326
- DCAR_020026
- DCAR_020462
- DCAR_021470
- DCAR_023192
- DCAR_024456
- DCAR_024698
- DCAR_025905
- DCAR_026551
- DCAR_027273
- DCAR_032154
- DCAR_032465

RNA processing > organelle machinery > pre-mRNA splicing > mitochondrial RNA splicing (19):
- DCAR_007693
- DCAR_013053
- DCAR_001636
- DCAR_016966
- DCAR_014331
- DCAR_009573
- DCAR_003433
- DCAR_006892
- DCAR_026313
- DCAR_021729
- DCAR_023873
- DCAR_013250
- DCAR_030802
- DCAR_003918
- DCAR_009830
- DCAR_013331
- DCAR_005601
- DCAR_032442
- DCAR_016510
